2-deoxy-D-ribose 1-phosphate degradation in Brenneria corticis

Class: Carbohydrate degradation. Proteins placed by automatic annotation (unreviewed entries).

Sub-pathway: D-glyceraldehyde 3-phosphate and acetaldehyde from 2-deoxy-alpha-D-ribose 1-phosphate
Step 2 of 2: deoxyribose-phosphate aldolase (EC 4.1.2.4). Genes: deoC (DDT56_07465, A0A2U1U6Q0)
  2-deoxy-D-ribose 5-phosphate = D-glyceraldehyde 3-phosphate + acetaldehyde [RHEA:12821]
